Organism: Hyphobacterium CCMP332, genome GCF_014323565.1 (Alphaproteobacteria); 6 of 9 orthologous groups of one pathway present.

- NadB, Aspartate oxidase (COG0029; EC 1.4.3.16): HXX25_RS07830 (WP_187165385.1, 497 aa)
  L-aspartate + O2 = iminosuccinate + H2O2
- NadA, Quinolinate synthase (COG0379; EC 2.5.1.72): HXX25_RS07820 (WP_233346595.1, 377 aa)
  iminosuccinate + dihydroxyacetone phosphate = quinolinate + phosphate + 2 H2O + H(+)
- NadC, Nicotinate-nucleotide pyrophosphorylase (COG0157; EC 2.4.2.19): HXX25_RS07835 (WP_233346596.1, 277 aa)
  nicotinate beta-D-ribonucleotide + CO2 + diphosphate = quinolinate + 5-phospho-alpha-D-ribose 1-diphosphate + 2 H(+)
- NadD, Nicotinate mononucleotide adenylyltransferase (COG1057; EC 2.7.7.18): HXX25_RS12955 (WP_233346723.1, 215 aa)
  nicotinate beta-D-ribonucleotide + ATP + H(+) = deamido-NAD(+) + diphosphate
- NadE, NAD+ synthase (COG0171; EC 6.3.1.5): HXX25_RS07120 (WP_187165253.1, 548 aa)
  deamido-NAD(+) + NH4(+) + ATP = AMP + diphosphate + NAD(+) + H(+)
- PncC, Nicotinamide mononucleotide deamidase (COG1546; EC 3.5.1.42): HXX25_RS04720 (WP_187167357.1, 166 aa)
  beta-nicotinamide D-ribonucleotide + H2O = nicotinate beta-D-ribonucleotide + NH4(+)
Not found in this genome: PncB (COG1488), NadR (COG1056), NadR3 (COG3172)

Pathway or system: NAD biosynthesis.
